Protoporphyrin-IX biosynthesis in Gordonia iterans

Class: Porphyrin-containing compound metabolism. Proteins placed by automatic annotation (unreviewed entries).

Sub-pathway: 5-aminolevulinate from L-glutamyl-tRNA(Glu)
Step 1 of 2: glutamyl-tRNA reductase (EC 1.2.1.70). Genes: hemA (C6V83_17030, A0A2S0KJ42)
  (S)-4-amino-5-oxopentanoate + tRNA(Glu) + NADP(+) = L-glutamyl-tRNA(Glu) + NADPH + H(+) [RHEA:12344]
Step 2 of 2: glutamate-1-semialdehyde 2,1-aminomutase (EC 5.4.3.8). Genes: hemL (C6V83_16985, A0A2S0KJ44)
  (S)-4-amino-5-oxopentanoate = 5-aminolevulinate [RHEA:14265]

Sub-pathway: coproporphyrinogen-III from 5-aminolevulinate
Step 1 of 4: porphobilinogen synthase (EC 4.2.1.24). Genes: C6V83_17015 (A0A2S0KKX5)
  2 5-aminolevulinate = porphobilinogen + 2 H2O + H(+) [RHEA:24064]
Step 4 of 4: uroporphyrinogen decarboxylase (EC 4.1.1.37). Genes: hemE (C6V83_09830, A0A2S0KKE4)
  uroporphyrinogen III + 4 H(+) = coproporphyrinogen III + 4 CO2 [RHEA:19865]
